# Protein homeostasis > ubiquitin-proteasome system > ubiquitin-fold protein conjugation > ubiquitin conjugation (ubiquitylation) > polyubiquitination > Ubc13-Uev1 conjugating E2 complex > component Uev1

Organism: Tripterygium wilfordii
Source: MapMan bin assignment (PLAZA 5.0)

Genes assigned to this bin (6):
TWI77G0265 TWI74G1500 TWI53G1502 TWI77G0182 TWI53G1632 TWI74G0051

Identifier: 19.2.2.1.5.1.2
Parent bin: Protein homeostasis > ubiquitin-proteasome system > ubiquitin-fold protein conjugation > ubiquitin conjugation (ubiquitylation) > polyubiquitination > Ubc13-Uev1 conjugating E2 complex
